Menaquinone biosynthesis in Chlamydia abortus S26/3

Class: Quinol/quinone metabolism. Proteins placed by automatic annotation (unreviewed entries).

Sub-pathway: menaquinol from 1,4-dihydroxy-2-naphthoate
Step 2 of 2: demethylmenaquinone methyltransferase (EC 2.1.1.163). Genes: menG (CAB225, Q5L6P0)
  a 2-demethylmenaquinol + S-adenosyl-L-methionine = a menaquinol + S-adenosyl-L-homocysteine + H(+) [RHEA:42640]

Not placed at a step:
Member: cyclic dehypoxanthinyl futalosine synthase (EC 1.21.98.1). Genes: mqnC (CAB822, Q5L531)
  dehypoxanthine futalosine + S-adenosyl-L-methionine = cyclic dehypoxanthinylfutalosinate + 5'-deoxyadenosine + L-methionine + H(+) [RHEA:33083]
Member: 5,8-dihydroxy-2-naphthoate synthase (EC 4.1.99.29). Genes: mqnD (CAB370, Q5L6A5)
  cyclic dehypoxanthinylfutalosinate = 1,4-dihydroxy-6-naphthoate + dihydroxyacetone [RHEA:33087]
Member: chorismate dehydratase (EC 4.2.1.151). Genes: mqnA (CAB226, Q5L6N9)
  chorismate = 3-[(1-carboxyvinyl)-oxy]benzoate + H2O [RHEA:40051]
